One subsystem of EMBL GEMs Micromonospora pallida DSM 43817, a genome-scale metabolic model of Micromonospora pallida DSM 43817: 11 reactions and 16 genes.
The model file names no subsystems; reactions are grouped by the subsystem or pathway that their identifiers have in BiGG, VMH, KEGG or MetaCyc, so a group may be only a fragment of its pathway.

1. 2-dehydro-3-deoxy-phosphogluconate aldolase, EC 4.1.2.55
   2-Dehydro-3-deoxy-D-gluconate 6-phosphate → Glyceraldehyde 3-phosphate + Pyruvate  (cytosol)
   Genes: WP_091638765.1

2. Transaldolase, EC 2.2.1.2
   Glyceraldehyde 3-phosphate + Sedoheptulose 7-phosphate ⇌ D-Erythrose 4-phosphate + D-Fructose 6-phosphate  (cytosol)
   Genes: WP_091652439.1

3. Sedoheptulose 1,7-bisphosphate D-glyceraldehyde-3-phosphate-lyase, EC 4.1.2.13
   Sedoheptulose 1,7-bisphosphate ⇌ Dihydroxyacetone phosphate + D-Erythrose 4-phosphate  (cytosol)

4. Transketolase, EC 2.2.1.1
   D-Erythrose 4-phosphate + D-Xylulose 5-phosphate ⇌ D-Fructose 6-phosphate + Glyceraldehyde 3-phosphate  (cytosol)
   Genes: WP_091638976.1 or (WP_091639753.1 and WP_091640182.1) or (WP_091652706.1 and WP_091654083.1)

5. Transketolase, EC 2.2.1.1
   Alpha-D-Ribose 5-phosphate + D-Xylulose 5-phosphate ⇌ Glyceraldehyde 3-phosphate + Sedoheptulose 7-phosphate  (cytosol)
   Genes: WP_091638976.1 or (WP_091639753.1 and WP_091640182.1) or (WP_091652706.1 and WP_091654083.1)

6. Phosphofructokinase (s7p), EC 2.7.1.11
   ATP + Sedoheptulose 7-phosphate → ADP + H+ + Sedoheptulose 1,7-bisphosphate  (cytosol)
   Genes: WP_091645520.1

7. Glucose 6-phosphate dehydrogenase, EC 1.1.1.49
   D-Glucose 6-phosphate + Nicotinamide adenine dinucleotide phosphate ⇌ 6-phospho-D-glucono-1,5-lactone + H+ + Nicotinamide adenine dinucleotide phosphate - reduced  (cytosol)

8. 6-phosphogluconolactonase, EC 3.1.1.31
   6-phospho-D-glucono-1,5-lactone + H2O → 6-Phospho-D-gluconate + H+  (cytosol)
   Genes: WP_091638967.1 or WP_091651354.1

9. Phosphogluconate dehydrogenase, EC 1.1.1.44
   6-Phospho-D-gluconate + Nicotinamide adenine dinucleotide phosphate → CO2 + Nicotinamide adenine dinucleotide phosphate - reduced + D-Ribulose 5-phosphate  (cytosol)
   Genes: WP_091644367.1 or WP_091648192.1

10. Ribulose 5-phosphate 3-epimerase, EC 5.1.3.1
   D-Ribulose 5-phosphate ⇌ D-Xylulose 5-phosphate  (cytosol)
   Genes: WP_091644753.1

11. Ribose-5-phosphate isomerase, EC 5.3.1.6
   Alpha-D-Ribose 5-phosphate ⇌ D-Ribulose 5-phosphate  (cytosol)
   Genes: WP_091640212.1 or WP_091644001.1 or WP_091651641.1

Genes: WP_091638765.1, WP_091644367.1, WP_091648192.1, WP_091645520.1, WP_091638967.1, WP_091651354.1, WP_091644753.1, WP_091640212.1, WP_091644001.1, WP_091651641.1, WP_091652439.1, WP_091638976.1, WP_091639753.1, WP_091640182.1, WP_091652706.1, WP_091654083.1

Subsystem: Pentose phosphate pathway